Organism: Oryza sativa ssp. japonica
Source: MapMan bin assignment (PLAZA 5.0)

Exocyst complex (34):
- LOC107275834 (exocyst complex component EXO70C2)
- LOC107276205 (exocyst complex component EXO70B1)
- LOC107276246 (exocyst complex component EXO70C2)
- LOC4326480 (exocyst complex component SEC15B)
- LOC4327524 (exocyst complex component EXO70B1)
- LOC4327525 (exocyst complex component EXO70B1)
- LOC4328305 (exocyst complex component EXO70A1)
- LOC4329434 (exocyst complex component EXO70B1)
- LOC4331721 (exocyst complex component SEC15A)
- LOC4333493 (exocyst complex component SEC3A)
- LOC4334486 (exocyst complex component EXO84B)
- LOC4335639 (exocyst complex component EXO70A1)
- LOC4335834 (exocyst complex component SEC5B)
- LOC4337464 (exocyst complex component EXO70A1)
- LOC4339086 (exocyst complex component EXO70B1)
- LOC4341952 (exocyst complex component EXO70A1)
- LOC4342659 (exocyst complex component EXO84B)
- LOC4342707 (exocyst complex component EXO70B1)
- LOC4343638 (exocyst complex component EXO84C)
- LOC4345249 (exocyst complex component SEC8)
- LOC4346124 (exocyst complex component EXO70B1)
- LOC4347167 (exocyst complex component EXO70A1)
- LOC4348622 (exocyst complex component SEC15A)
- LOC4349830 (exocyst complex component EXO70A1)
- LOC4349875 (exocyst complex component EXO70C1)
- LOC4350273 (exocyst complex component SEC3A)
- LOC4350755 (exocyst complex component EXO70C2)
- LOC4351562 (exocyst complex component EXO70A1)
- LOC4351857 (exocyst complex component 5-like)
- LOC9268636 (exocyst complex component EXO70A1)
- LOC9269266 (exocyst complex component EXO70C1)
- LOC9269642 (exocyst complex component EXO70B1)
- LOC9271905 (exocyst complex component EXO70C2)
- OsEXO70X1

Exocytosis regulation (11):
LOC4333331 LOC4343617 LOC9266378 LOC107277085 LOC4326316 LOC4326960 LOC4339247 LOC4327975 LOC4350603 LOC4327836 LOC4336849

Secretory (6):
LOC4325047, LOC4326837, LOC4327734, LOC4335414, LOC4337877, LOC4338906

MapMan bin: Vesicle trafficking > exocytic trafficking
Identifier: 22.5
Parent bin: Vesicle trafficking
Child terms with annotated genes: Vesicle trafficking > exocytic trafficking > Exocyst complex (34); Vesicle trafficking > exocytic trafficking > exocytosis regulation (11); Vesicle trafficking > exocytic trafficking > secretory vesicle trafficking (6)
